Target: Ucp1
Organism: Rattus norvegicus (translated from human by orthology)
Identifier: P04633
Protein name: Mitochondrial brown fat uncoupling protein 1

Regulation collected from pathway and interaction resources:
1. Signalling regulators without a cited paper, each activates Ucp1: A0A0G2QBZ5, Ppara, Ppard, Rxra, Rxrg [Wang]; A0A8I5ZMM6, Atp5f1a, Atp5f1d, Atp5f1e, LOC100361879, Mt-atp6 [KEGG-MEDICUS]
2. Ppara (Peroxisome proliferator-activated receptor alpha) activates (majority of sources) or inhibits Ucp1 [ExTRI, GEREDB, KEGG, NTNU.Curated, RegNetwork, TRED, TRRUST, DoRothEA confidence A; PMID 10529360, 10873645, 11050084, 11875072, 19194461]
3. Cebpb (CCAAT/enhancer-binding protein beta) induces transcription of Ucp1 [GEREDB, TFactS; PMID 15762841, 19491401]
4. A6J8I9 represses transcription of Ucp1 [Pavlidis2021; PMID 25225406]
5. A6JIQ4 induces transcription of Ucp1 [ExTRI, NTNU.Curated; PMID 18780286]
6. A6KC47 induces transcription of Ucp1 [ExTRI, TRRUST, DoRothEA confidence D; PMID 23906633]
7. Cebpd (CCAAT/enhancer-binding protein delta) induces transcription of Ucp1 [TFactS; PMID 15762841]
8. E2f4 regulates transcription of Ucp1 [HTRIdb; PMID 17531812]
9. Egr1 induces transcription of Ucp1 [ExTRI, NTNU.Curated; PMID 18780286]
10. Foxo1 (Forkhead box protein O1) represses transcription of Ucp1 [ExTRI, GEREDB, NTNU.Curated; PMID 18162510]
11. Kdm3b induces transcription of Ucp1 [KEGG, SIGNOR; PMID 19194461]
12. Myc (Myc proto-oncogene protein) induces transcription of Ucp1 [DoRothEA-A, HTRI, HTRIdb, RegNetwork, TRED, DoRothEA confidence A; PMID 12695333]
13. Ppargc1a induces transcription of Ucp1 [KEGG, NTNU.Curated; PMID 12807871]
14. Rxra induces transcription of Ucp1 [NTNU.Curated; PMID 11829740]
15. Transcription factors without a cited paper, each regulates transcription of Ucp1: Creb1 [KEGG, RegNetwork, TRED, DoRothEA confidence A]
16. Binding partners, no direction known: A0A0G2K331 [KEGG]; Atf2 [KEGG]; Atf4 [KEGG]; Ppargc1b [KEGG]; Rps6 [KEGG]